Organism: Lachnobacterium bovis. Proteins placed by automatic annotation (unreviewed entries).

Other members. Genes: SAMN02910429_00110 (A0A1H9P754)

Pathway: L-methionine biosynthesis via salvage pathway (amino-acid biosynthesis) in Lachnobacterium bovis.
